Pathway: Nucleocytoplasmic transport - Phaeodactylum tricornutum
KEGG pathway pti03013
Organism: Phaeodactylum tricornutum (Eukaryotes > Protists > Stramenopiles > Diatoms)
Genes are placed on KEGG's reference pathway by orthology. The organism may not use every step.
Class: Genetic Information Processing > Translation

[Genes]
PHATRDRAFT_24439: hypothetical protein [K14298]
PHATRDRAFT_45854: hypothetical protein [K14297]
PHATRDRAFT_54869: hypothetical protein [K14319]
PHATRDRAFT_27762: hypothetical protein [K10577]
Sec13 (PHATRDRAFT_24996): hypothetical protein [K14004]
PHATRDRAFT_46440: hypothetical protein [K14301]
PHATRDRAFT_4700: hypothetical protein [K14299]
PHATRDRAFT_50425: hypothetical protein [K14306]
PHATRDRAFT_35311: hypothetical protein [K14312]
PHATRDRAFT_47393: hypothetical protein [K14309]
PHATR_46906: hypothetical protein [K14313]
PHATRDRAFT_35556: hypothetical protein [K09291]
PHATRDRAFT_29174: hypothetical protein [K15042]
PHATRDRAFT_29967: hypothetical protein [K14293]
PHATRDRAFT_42636: hypothetical protein [K15436]
PHATRDRAFT_23582: hypothetical protein [K20221]
PHATRDRAFT_26387: hypothetical protein [K20223]
PHATRDRAFT_24186: hypothetical protein [K14290]
PHATRDRAFT_21667: hypothetical protein [K18423]
PHATRDRAFT_48534: hypothetical protein [K14288]
PHATRDRAFT_18067: hypothetical protein [K18460]
Ran2 (PHATRDRAFT_40841): hypothetical protein [K07936]
Ran1 (PHATRDRAFT_51169): hypothetical protein [K07936]
PHATRDRAFT_28737: hypothetical protein [K03231]
EF-1 (PHATR_18475): translation elongation factor, EF-1, alpha subunit [K03231]
PHATR_13520: hypothetical protein [K12883]
PHATRDRAFT_15862: hypothetical protein [K07562]
PHATRDRAFT_21996: hypothetical protein [K07562]
PHATRDRAFT_20716: hypothetical protein [K12876]
PHATR_33540: hypothetical protein [K12877]
PHATR_41785: hypothetical protein [K13025; EC 5.6.2.7]
PHATRDRAFT_16357: hypothetical protein [K14326; EC 5.6.2.5, 5.6.2.3]
PHATRDRAFT_50132: hypothetical protein [K14327]
helicase_5 (PHATRDRAFT_51301): hypothetical protein [K12812; EC 5.6.2.7]
PHATRDRAFT_47759: hypothetical protein [K12878]
PHATRDRAFT_44632: hypothetical protein [K12879]
PHATRDRAFT_48787: hypothetical protein [K13176]
PHATR_43990: hypothetical protein [K12880]
